O-Antigen nucleotide sugar biosynthesis - Vibrio campbellii ATCC BAA-1116
KEGG pathway vha00541
Organism: Vibrio campbellii ATCC BAA-1116 (Prokaryotes > Bacteria > other Gammaproteobacteria > Vibrio)
Genes are placed on KEGG's reference pathway by orthology. The organism may not use every step.
Class: Metabolism > Glycan biosynthesis and metabolism

## ADP-LDmanHep biosynthesis, sedoheptulose-7P => ADP-LDmanHep (module M00064, complete in this genome)
(1) Sedoheptulose 7-phosphate <=> D-glycero-beta-D-manno-Heptose 7-phosphate (R05645, EC 5.3.1.28). Catalysed by D-sedoheptulose 7-phosphate isomerase: VIBHAR_03203.
(2) D-glycero-beta-D-manno-Heptose 7-phosphate => D-glycero-beta-D-manno-Heptose 1,7-bisphosphate. ATP + D-glycero-beta-D-manno-Heptose 7-phosphate <=> ADP + D-glycero-beta-D-manno-Heptose 1,7-bisphosphate (R05646, EC 2.7.1.167). Catalysed by D-beta-D-heptose 7-phosphate kinase / D-beta-D-heptose 1-phosphate adenosyltransferase: VIBHAR_00868.
(3) D-glycero-beta-D-manno-Heptose 1,7-bisphosphate => D-glycero-beta-D-manno-Heptose 1-phosphate. D-glycero-beta-D-manno-Heptose 1,7-bisphosphate + H2O <=> D-glycero-beta-D-manno-Heptose 1-phosphate + Orthophosphate (R05647, EC 3.1.3.82). Catalysed by D-glycero-D-manno-heptose 1,7-bisphosphate phosphatase: VIBHAR_01203.
(4) D-glycero-beta-D-manno-Heptose 1-phosphate => ADP-D-glycero-beta-D-manno-heptose. ATP + D-glycero-beta-D-manno-Heptose 1-phosphate <=> Diphosphate + ADP-D-glycero-beta-D-manno-heptose (R05644, EC 2.7.7.70). Catalysed by D-beta-D-heptose 7-phosphate kinase / D-beta-D-heptose 1-phosphate adenosyltransferase: VIBHAR_00868.
(5) ADP-D-glycero-beta-D-manno-heptose <=> ADP-L-glycero-beta-D-manno-heptose (R05176, EC 5.1.3.20). Catalysed by ADP-L-glycero-D-manno-heptose 6-epimerase: VIBHAR_00682.

## UDP-ManNAcA biosynthesis, UDP-GlcNAc => UDP-ManNAcA (module M01014, complete in this genome)
(1) UDP-N-acetyl-alpha-D-glucosamine <=> UDP-N-acetyl-D-mannosamine (R00420, EC 5.1.3.14). Catalysed by UDP-N-acetylglucosamine 2-epimerase (non-hydrolysing): VIBHAR_00689.
(2) UDP-N-acetyl-D-mannosamine => UDP-N-acetyl-D-mannosaminouronate. UDP-N-acetyl-D-mannosamine + 2 NAD+ + H2O <=> UDP-N-acetyl-D-mannosaminouronate + 2 NADH + 2 H+ (R03317, EC 1.1.1.336). Catalysed by UDP-N-acetyl-D-mannosaminuronic acid dehydrogenase: VIBHAR_00690.

## CMP-Leg5Ac7Ala biosynthesis, UDP-GlcNAc => CMP-Leg5Ac7Ala (module M01012, partly present)
(1) UDP-N-acetyl-alpha-D-glucosamine => UDP-2-acetamido-4-dehydro-2,6-dideoxyglucose. UDP-N-acetyl-alpha-D-glucosamine <=> UDP-2-acetamido-4-dehydro-2,6-dideoxyglucose + H2O (R10266, EC 4.2.1.135). Catalysed by UDP-N-acetylglucosamine 4,6-dehydratase: VIBHAR_00667.
(2) UDP-2-acetamido-4-dehydro-2,6-dideoxyglucose => UDP-2-acetamido-4-amino-2,4,6-trideoxy-alpha-D-glucose. UDP-2-acetamido-4-amino-2,4,6-trideoxy-alpha-D-glucose + 2-Oxoglutarate <=> UDP-2-acetamido-4-dehydro-2,6-dideoxyglucose + L-Glutamate (R04529, EC 2.6.1.34). Catalysed by UDP-4-amino-4,6-dideoxy-N-acetyl-beta-L-idosamine transaminase / UDP-N-acetylbacillosamine transaminase: VIBHAR_00668.
(3) UDP-2-acetamido-4-amino-2,4,6-trideoxy-alpha-D-glucose => UDP-2-acetamido-4-(D-alanylamino)-2,4,6-trideoxy-alpha-D-glucopyranose. UDP-2-acetamido-4-amino-2,4,6-trideoxy-alpha-D-glucose + D-Alanine <=> UDP-2-acetamido-4-(D-alanylamino)-2,4,6-trideoxy-alpha-D-glucopyranose + H2O (R12557). Catalysed by UDP-N-acetylbacillosamine alanyltransferase: VIBHAR_00669.
(4) UDP-2-acetamido-4-(D-alanylamino)-2,4,6-trideoxy-alpha-D-glucopyranose <=> UDP-2-acetamido-4-(D-alanylamino)-2,4,6-trideoxy-alpha-D-mannopyranose (R12558, EC 5.1.3.-). Catalysed by UDP-2-acetamido-4-(D-alanylamino)-2,4,6-trideoxy-alpha-D-glucose 2-epimerase: VIBHAR_00671.
(5) UDP-2-acetamido-4-(D-alanylamino)-2,4,6-trideoxy-alpha-D-mannopyranose => 2-Acetamido-4-(D-alanylamino)-2,4,6-trideoxy-D-mannopyranose. UDP-2-acetamido-4-(D-alanylamino)-2,4,6-trideoxy-alpha-D-mannopyranose + H2O <=> 2-Acetamido-4-(D-alanylamino)-2,4,6-trideoxy-D-mannopyranose + UDP (R12559, EC 3.6.1.-). Catalysed by UDP-2,4-diacetamido-2,4,6-trideoxy-beta-L-gulopyranose hydrolase / UDP-2-acetamido-4-(D-alanylamino)-2,4,6-trideoxy-alpha-D-mannopyranose hydrolase: VIBHAR_00676.
(6) 2-Acetamido-4-(D-alanylamino)-2,4,6-trideoxy-D-mannopyranose => 5-N-Acetyl-7-N-(D-alanyl)-legionaminic acid. 2-Acetamido-4-(D-alanylamino)-2,4,6-trideoxy-D-mannopyranose + Phosphoenolpyruvate + H2O <=> 5-N-Acetyl-7-N-(D-alanyl)-legionaminic acid + Orthophosphate (R12567, EC 2.5.1.-). Catalysed by 2-acetamido-4-(D-alanylamino)-2,4,6-trideoxy-D-mannopyranose transferase: VIBHAR_00670.
(7) 5-N-Acetyl-7-N-(D-alanyl)-legionaminic acid => CMP-5-N-acetyl-7-N-(D-alanyl)-legionaminic acid. Reaction R12562. No gene is listed for this step.

## CMP-KDO biosynthesis, ribulose-5P => CMP-KDO (module M00063, partly present)
(1) D-Ribulose 5-phosphate <=> D-Arabinose 5-phosphate. D-Arabinose 5-phosphate <=> D-Ribulose 5-phosphate (R01530, EC 5.3.1.13). Catalysed by arabinose-5-phosphate isomerase: VIBHAR_03660.
(2) D-Arabinose 5-phosphate => 3-Deoxy-D-manno-octulosonate 8-phosphate. 3-Deoxy-D-manno-octulosonate 8-phosphate + Orthophosphate <=> Phosphoenolpyruvate + D-Arabinose 5-phosphate + H2O (R03254, EC 2.5.1.55). Catalysed by 2-dehydro-3-deoxyphosphooctonate aldolase (KDO 8-P synthase): VIBHAR_01254.
(3) 3-Deoxy-D-manno-octulosonate 8-phosphate => 3-Deoxy-D-manno-octulosonate. Reaction R03350. No gene is listed for this step.
(4) 3-Deoxy-D-manno-octulosonate => CMP-3-deoxy-D-manno-octulosonate. CTP + 3-Deoxy-D-manno-octulosonate <=> Diphosphate + CMP-3-deoxy-D-manno-octulosonate (R03351, EC 2.7.7.38). Catalysed by 3-deoxy-manno-octulosonate cytidylyltransferase (CMP-KDO synthetase): VIBHAR_01538.

## GDP-DDmanHep biosynthesis, sedoheptulose-7P => GDP-DDmanHep (module M01028, partly present)
(1) Sedoheptulose 7-phosphate <=> D-glycero-alpha-D-manno-Heptose 7-phosphate (R09769, EC 5.3.1.28). Catalysed by D-sedoheptulose 7-phosphate isomerase: VIBHAR_03203.
(2) D-glycero-alpha-D-manno-Heptose 7-phosphate => D-glycero-alpha-D-manno-Heptose 1,7-bisphosphate. Reaction R09770. No gene is listed for this step.
(3) D-glycero-alpha-D-manno-Heptose 1,7-bisphosphate => D-glycero-alpha-D-manno-Heptose 1-phosphate. D-glycero-alpha-D-manno-Heptose 1,7-bisphosphate + H2O <=> D-glycero-alpha-D-manno-Heptose 1-phosphate + Orthophosphate (R09771, EC 3.1.3.83). Catalysed by D-glycero-D-manno-heptose 1,7-bisphosphate phosphatase: VIBHAR_01203.
(4) D-glycero-alpha-D-manno-Heptose 1-phosphate => GDP-D-glycero-alpha-D-manno-heptose. Reaction R09772. No gene is listed for this step.

## Further reactions
- UDP-N-acetyl-alpha-D-glucosamine => UDP-2-acetamido-2,6-dideoxy-beta-L-arabino-hexos-4-ulose. UDP-N-acetyl-alpha-D-glucosamine <=> UDP-2-acetamido-2,6-dideoxy-beta-L-arabino-hexos-4-ulose + H2O (R09697, EC 4.2.1.115). Catalysed by UDP-N-acetylglucosamine 4,6-dehydratase: VIBHAR_00667.
- UDP-2-acetamido-2,6-dideoxy-beta-L-arabino-hexos-4-ulose => UDP-4-amino-4,6-dideoxy-N-acetyl-beta-L-idosamine. UDP-2-acetamido-2,6-dideoxy-beta-L-arabino-hexos-4-ulose + L-Glutamate <=> UDP-4-amino-4,6-dideoxy-N-acetyl-beta-L-idosamine + 2-Oxoglutarate (R12606, EC 2.6.1.-). Catalysed by UDP-4-amino-4,6-dideoxy-N-acetyl-beta-L-idosamine transaminase / UDP-N-acetylbacillosamine transaminase: VIBHAR_00668.
- UDP-2,4-diacetamido-2,4,6-trideoxy-beta-L-gulose => 2,4-Diacetamido-2,4,6-trideoxy-beta-L-gulose. UDP-2,4-diacetamido-2,4,6-trideoxy-beta-L-gulose + H2O <=> 2,4-Diacetamido-2,4,6-trideoxy-beta-L-gulose + UDP (R12564, EC 3.6.1.-). Catalysed by UDP-2,4-diacetamido-2,4,6-trideoxy-beta-L-gulopyranose hydrolase / UDP-2-acetamido-4-(D-alanylamino)-2,4,6-trideoxy-alpha-D-mannopyranose hydrolase: VIBHAR_00676.
- UDP-glucose => UDP-glucuronate. UDP-glucose + H2O + 2 NAD+ <=> UDP-glucuronate + 2 NADH + 2 H+ (R00286, EC 1.1.1.22). Catalysed by UDPglucose 6-dehydrogenase: VIBHAR_00706.
- D-Mannose 1-phosphate <=> GDP-mannose. GTP + D-Mannose 1-phosphate <=> Diphosphate + GDP-mannose (R00885, EC 2.7.7.13). Catalysed by mannose-1-phosphate guanylyltransferase: VIBHAR_00702.
- D-Glucose 1-phosphate <=> UDP-glucose. UTP + D-Glucose 1-phosphate <=> Diphosphate + UDP-glucose (R00289, EC 2.7.7.9). Catalysed by UTP--glucose-1-phosphate uridylyltransferase: VIBHAR_03707.
- N-Acetyl-alpha-D-glucosamine 1-phosphate => UDP-N-acetyl-alpha-D-glucosamine. UTP + N-Acetyl-alpha-D-glucosamine 1-phosphate <=> Diphosphate + UDP-N-acetyl-alpha-D-glucosamine (R00416, EC 2.7.7.23). Catalysed by bifunctional UDP-N-acetylglucosamine pyrophosphorylase / glucosamine-1-phosphate N-acetyltransferase: VIBHAR_00419.

## Modules complete in this genome
- ADP-LDmanHep biosynthesis, sedoheptulose-7P => ADP-LDmanHep (M00064)
- UDP-ManNAcA biosynthesis, UDP-GlcNAc => UDP-ManNAcA (M01014)
